L-leucine biosynthesis in Sutterella wadsworthensis HGA0223

Class: Amino-acid biosynthesis. Proteins placed by automatic annotation (unreviewed entries).

Sub-pathway: L-leucine from 3-methyl-2-oxobutanoate
Step 1 of 4: 2-isopropylmalate synthase (EC 2.3.3.13). Genes: leuA (HMPREF1476_00439, S3BIJ4)
  3-methyl-2-oxobutanoate + acetyl-CoA + H2O = (2S)-2-isopropylmalate + CoA + H(+) [RHEA:21524]
Step 2 of 4: 3-isopropylmalate dehydratase (EC 4.2.1.33). Genes: leuD (HMPREF1476_00958, S3BFY1), leuC (HMPREF1476_00437, S3BLB1), leuD (HMPREF1476_00436, S3BP27), HMPREF1476_00959 (S3CI98)
  (2R,3S)-3-isopropylmalate = (2S)-2-isopropylmalate [RHEA:32287]
Step 3 of 4: 3-isopropylmalate dehydrogenase (EC 1.1.1.85). Genes: leuB (HMPREF1476_00438, S3C4D9)
  (2R,3S)-3-isopropylmalate + NAD(+) = 4-methyl-2-oxopentanoate + CO2 + NADH [RHEA:32271]
Step 4 of 4: branched-chain-amino-acid transaminase (EC 2.6.1.42). Genes: HMPREF1476_01412 (S3BXP5)
  L-valine + 2-oxoglutarate = 3-methyl-2-oxobutanoate + L-glutamate [RHEA:24813]
  L-isoleucine + 2-oxoglutarate = (S)-3-methyl-2-oxopentanoate + L-glutamate [RHEA:24801]
  L-leucine + 2-oxoglutarate = 4-methyl-2-oxopentanoate + L-glutamate [RHEA:18321]
